One subsystem of EMBL GEMs Limnohabitans planktonicus II D5, a genome-scale metabolic model of Limnohabitans planktonicus II D5: 3 reactions and 2 genes.
The model file names no subsystems; reactions are grouped by the subsystem or pathway that their identifiers have in BiGG, VMH, KEGG or MetaCyc, so a group may be only a fragment of its pathway.

- Formyl-CoA + H2O -> CoA + Formate + H+ in the cytosol. Formyl coa hydrolase (EC 3.1.2.10), no gene assigned.
- Hydrogen peroxide + Methanol -> Formaldehyde + 2 H2O in the cytosol. Peroxidase (multiple substrates) (EC 1.11.1.7), encoded by WP_053173001.1.
- Formaldehyde + H2O + NAD+ -> Formate + 2 H+ + NADH in the cytosol. Aldehyde dehydrogenase  formaldehyde  NAD (EC 1.2.1.46), encoded by WP_053176883.1.

Subsystem: Redox Metabolism